# glysoja_010492 targets

Organism: Glycine soja
Source: PlantRegMap
Method: promoter scan with the factor's binding motif, no further support

Genes with the motif in their promoter (391):
glysoja_030513, glysoja_039371, glysoja_033297, glysoja_041152, glysoja_005668, glysoja_024215, glysoja_042151, glysoja_041502, glysoja_048781, glysoja_037397, glysoja_020985, glysoja_033001, glysoja_038330, glysoja_026027, glysoja_037761, glysoja_040966, glysoja_039988, glysoja_005439, glysoja_001693, glysoja_049707, glysoja_019820, glysoja_001736, glysoja_003306, glysoja_033527, glysoja_039008,
glysoja_018005, glysoja_045631, glysoja_012012, glysoja_026724, glysoja_006934, glysoja_005227, glysoja_041622, glysoja_002427, glysoja_030053, glysoja_011133, glysoja_003961, glysoja_026548, glysoja_044574, glysoja_040434, glysoja_007709, glysoja_016278, glysoja_028052, glysoja_039532, glysoja_043874, glysoja_039048, glysoja_047070, glysoja_025892, glysoja_042566, glysoja_040275, glysoja_016813,
glysoja_007200, glysoja_046269, glysoja_001671, glysoja_000741, glysoja_046460, glysoja_024750, glysoja_035641, glysoja_043094, glysoja_045756, glysoja_029795, glysoja_029829, glysoja_008189, glysoja_047616, glysoja_024591, glysoja_008054, glysoja_033160, glysoja_028546, glysoja_012217, glysoja_017415, glysoja_038524, glysoja_032982, glysoja_040323, glysoja_015203, glysoja_046049, glysoja_042049,
glysoja_016079, glysoja_009175, glysoja_006911, glysoja_037362, glysoja_019871, glysoja_020527, glysoja_017828, glysoja_006185, glysoja_045503, glysoja_022724, glysoja_038561, glysoja_034674, glysoja_011972, glysoja_050348, glysoja_047056, glysoja_001407, glysoja_045015, glysoja_011160, glysoja_041264, glysoja_033083, glysoja_018642, glysoja_010962, glysoja_043905, glysoja_006643, glysoja_002419,
glysoja_039421, glysoja_050003, glysoja_048117, glysoja_008010, glysoja_003249, glysoja_017745, glysoja_003599, glysoja_015986, glysoja_047650, glysoja_014850, glysoja_035044, glysoja_044043, glysoja_034601, glysoja_009392, glysoja_050115, glysoja_015654, glysoja_001036, glysoja_021533, glysoja_047154, glysoja_041163, glysoja_014475, glysoja_049443, glysoja_041218, glysoja_021713, glysoja_000441,
glysoja_041273, glysoja_025668, glysoja_023480, glysoja_048190, glysoja_045449, glysoja_008091, glysoja_014355, glysoja_035015, glysoja_018433, glysoja_036168, glysoja_006759, glysoja_001084, glysoja_039634, glysoja_031710, glysoja_015806, glysoja_017134, glysoja_002259, glysoja_013544, glysoja_005342, glysoja_008894, glysoja_039185, glysoja_010126, glysoja_007803, glysoja_002883, glysoja_047817,
glysoja_015863, glysoja_041399, glysoja_010409, glysoja_012559, glysoja_038787, glysoja_024390, glysoja_047819, glysoja_016827, glysoja_017634, glysoja_038013, glysoja_035596, glysoja_039471, glysoja_033548, glysoja_045527, glysoja_049526, glysoja_003821, glysoja_025419, glysoja_024132, glysoja_028807, glysoja_044212, glysoja_046464, glysoja_032541, glysoja_017955, glysoja_036761, glysoja_044352,
glysoja_036387, glysoja_025956, glysoja_004686, glysoja_020618, glysoja_041203, glysoja_047985, glysoja_041034, glysoja_016062, glysoja_041244, glysoja_029435, glysoja_022512, glysoja_045462, glysoja_003146, glysoja_037934, glysoja_003720, glysoja_041598, glysoja_004447, glysoja_010856, glysoja_014025, glysoja_027335, glysoja_040472, glysoja_001704, glysoja_012884, glysoja_021318, glysoja_028818,
glysoja_043462, glysoja_001438, glysoja_004729, glysoja_028439, glysoja_019263, glysoja_034286, glysoja_032263, glysoja_004248, glysoja_027357, glysoja_032546, glysoja_004159, glysoja_037598, glysoja_045028, glysoja_045476, glysoja_016539, glysoja_046348, glysoja_037354, glysoja_022888, glysoja_016292, glysoja_027206, glysoja_021655, glysoja_000972, glysoja_011544, glysoja_024753, glysoja_003198,
glysoja_043072, glysoja_004697, glysoja_013115, glysoja_005657, glysoja_047610, glysoja_006950, glysoja_044678, glysoja_015788, glysoja_025369, glysoja_015170, glysoja_032641, glysoja_040082, glysoja_036354, glysoja_001875, glysoja_027698, glysoja_012542, glysoja_021079, glysoja_000449, glysoja_029860, glysoja_003098, glysoja_001247, glysoja_022484, glysoja_048494, glysoja_008650, glysoja_027826,
glysoja_018487, glysoja_038438, glysoja_014988, glysoja_000632, glysoja_045795, glysoja_027525, glysoja_018089, glysoja_009999, glysoja_022853, glysoja_043959, glysoja_023059, glysoja_020150, glysoja_033702, glysoja_034605, glysoja_040779, glysoja_035509, glysoja_043490, glysoja_041375, glysoja_022198, glysoja_016550, glysoja_022719, glysoja_038739, glysoja_013342, glysoja_039427, glysoja_038343,
glysoja_043554, glysoja_048409, glysoja_006702, glysoja_021532, glysoja_006986, glysoja_028698, glysoja_041833, glysoja_041410, glysoja_005067, glysoja_041368, glysoja_045528, glysoja_039411, glysoja_044338, glysoja_001158, glysoja_046033, glysoja_045519, glysoja_001525, glysoja_024608, glysoja_003003, glysoja_004227, glysoja_040460, glysoja_023509, glysoja_004296, glysoja_037444, glysoja_035644,
glysoja_035323, glysoja_037786, glysoja_000899, glysoja_021509, glysoja_022956, glysoja_047678, glysoja_006596, glysoja_019462, glysoja_029020, glysoja_005923, glysoja_003095, glysoja_021298, glysoja_032802, glysoja_047477, glysoja_012270, glysoja_010007, glysoja_042161, glysoja_031556, glysoja_024837, glysoja_042195, glysoja_036751, glysoja_020343, glysoja_003351, glysoja_043456, glysoja_006896,
glysoja_019288, glysoja_000747, glysoja_012930, glysoja_048822, glysoja_048260, glysoja_041543, glysoja_021115, glysoja_009486, glysoja_044562, glysoja_001598, glysoja_024810, glysoja_047859, glysoja_014499, glysoja_031715, glysoja_044187, glysoja_020059, glysoja_009991, glysoja_032317, glysoja_019721, glysoja_021095, glysoja_029830, glysoja_004550, glysoja_037392, glysoja_018334, glysoja_043740,
glysoja_049974, glysoja_030444, glysoja_006998, glysoja_026208, glysoja_049105, glysoja_040458, glysoja_007147, glysoja_043721, glysoja_029799, glysoja_045704, glysoja_003470, glysoja_048836, glysoja_016179, glysoja_030881, glysoja_010884, glysoja_032554, glysoja_034561, glysoja_002909, glysoja_011364, glysoja_031598, glysoja_018564, glysoja_002183, glysoja_020845, glysoja_041371, glysoja_015027,
glysoja_045185, glysoja_004940, glysoja_040206, glysoja_050096, glysoja_031200, glysoja_041871, glysoja_016534, glysoja_018513, glysoja_025030, glysoja_033420, glysoja_024529, glysoja_044302, glysoja_018135, glysoja_018958, glysoja_020447, glysoja_027804
